Organism: Rattus norvegicus (translated from human by orthology)

Regulation collected from pathway and interaction resources:
- Signalling regulators without a cited paper, each acts on [this gene product]: A6J4J4 [SPIKE]
- A0A0G2JSI8 induces transcription of [this gene product] [ExTRI, TRRUST, DoRothEA confidence D; PMID 21809344]
- Runx2 induces transcription of [this gene product] [ExTRI, NTNU.Curated, TRRUST, DoRothEA confidence D; PMID 21809344]

Target: A6IF54
Identifier: A6IF54